Ketogulonicigenium robustum SPU_B003

Carbohydrate-active enzymes of this genome, by CAZy family (locus or protein name [GenBank protein]).
Taxonomy ID: 92947
Lineage: cellular organisms; Bacteria; Pseudomonadati; Pseudomonadota; Alphaproteobacteria; Rhodobacterales; Roseobacteraceae; Ketogulonicigenium
Glycoside Hydrolases (GH) in 21 proteins; GlycosylTransferases (GT) in 29 proteins; Carbohydrate Esterases (CE) in 3 proteins; Carbohydrate-Binding Modules (CBM) in 2 proteins

GH1
  BVG79_01235 (BglA) [ARO14581.1]
GH3
  BVG79_01150 [ARO14496.1]
  BVG79_p1000024 (BglX) [ARO15826.1]
  BVG79_01866 (NagZ) [ARO15208.1]
  BVG79_00146 (NagZ) [ARO13506.1]
GH4
  BVG79_00468 (MelA) [ARO13822.1]
GH13
  BVG79_00469 (MalL) [ARO13823.1]
  BVG79_01240 (MalZ) [ARO14586.1]
GH19
  BVG79_01113 (fragment) [ARO14459.1]
  BVG79_01104 [ARO14450.1]
GH23
  BVG79_00851 [ARO14203.1]
  BVG79_00336 (SlT) [ARO13692.1]
GH29
  BVG79_01243 (AlfA) (fragment) [ARO14589.1]
GH63
  BVG79_01263 [ARO14609.1]
GH103
  BVG79_00799 [ARO14151.1]
  BVG79_02241 [ARO15581.1]
GH186
  BVG79_00249 (MdoG) [ARO13609.1]
  BVG79_01265 (MdoG) [ARO14611.1]
GHnc
  BVG79_02393 [ARO15733.1]
  BVG79_02077 [ARO15417.1]
  BVG79_00929 [ARO14281.1]
GT1
  BVG79_01515 [ARO14861.1]
GT2
  BVG79_00779 (UgtP) [ARO14131.1]
  BVG79_00198 [ARO13558.1]
  BVG79_01971 (GlfT) [ARO15313.1]
  BVG79_00745 (fragment) [ARO14097.1]
  BVG79_02138 [ARO15478.1]
  BVG79_00511 [ARO13863.1]
  BVG79_00247 (MdoH) [ARO13607.1]
  BVG79_01808 [ARO15152.1]
GT4
  BVG79_01442 (MshA) [ARO14788.1]
GT8
  BVG79_p1000071 [ARO15873.1]
GT14
  BVG79_01629 [ARO14973.1]
  BVG79_02297 [ARO15637.1]
GT19
  BVG79_01005 (LpxB) [ARO14351.1]
GT20
  BVG79_00089 (OtsA) [ARO13449.1]
GT21
  BVG79_01344 (UgcG) [ARO14690.1]
GT25
  BVG79_02229 [ARO15569.1]
  BVG79_01969 [ARO15311.1]
GT28
  BVG79_01600 (MurG) [ARO14944.1]
GT30
  BVG79_01441 (KdtA) [ARO14787.1]
  BVG79_02404 (KdtA) [ARO15744.1]
GT51
  BVG79_00325 (MrcA) [ARO13681.1]
  BVG79_01671 (MtgA) [ARO15015.1]
GT73
  BVG79_p1000070 [ARO15872.1]
GT107+GT107
  BVG79_01475 (KpsC) (fragment) [ARO14821.1]
GT119
  BVG79_00584 (MrdB) [ARO13936.1]
  BVG79_01601 (FtsW) [ARO14945.1]
GTnc
  BVG79_02298 [ARO15638.1]
  BVG79_02299 [ARO15639.1]
CE4
  BVG79_00758 (PdaA) [ARO14110.1]
CE9
  BVG79_00434 (NagA) [ARO13788.1]
CE11
  BVG79_01593 (LpxC) [ARO14937.1]
CBM6
  BVG79_01214 [ARO14560.1]
CBM50+CBM50
  BVG79_00959 (LysM) [ARO14311.1]